Thiamine diphosphate biosynthesis in Phanerochaete carnosa HHB-10118-sp

Class: Cofactor biosynthesis. Proteins placed by automatic annotation (unreviewed entries).

Sub-pathway: thiamine diphosphate from thiamine
Step 1 of 1: thiamine diphosphokinase (EC 2.7.6.2). Genes: PHACADRAFT_139928 (K5X5T3)
  thiamine + ATP = thiamine diphosphate + AMP + H(+) [RHEA:11576]

Sub-pathway: thiamine phosphate from 4-amino-2-methyl-5-diphosphomethylpyrimidine and 4-methyl-5-(2-phosphoethyl)-thiazole
Step 1 of 1: thiamine phosphate synthase (EC 2.5.1.3); hydroxyethylthiazole kinase (EC 2.7.1.50). Genes: PHACADRAFT_123292 (K5W5E7)
  2-(2-carboxy-4-methylthiazol-5-yl)ethyl phosphate + 4-amino-2-methyl-5-(diphosphooxymethyl)pyrimidine + 2 H(+) = thiamine phosphate + CO2 + diphosphate [RHEA:47848]
  4-methyl-5-(2-phosphooxyethyl)-thiazole + 4-amino-2-methyl-5-(diphosphooxymethyl)pyrimidine + H(+) = thiamine phosphate + diphosphate [RHEA:22328]
  2-[(2R,5Z)-2-carboxy-4-methylthiazol-5(2H)-ylidene]ethyl phosphate + 4-amino-2-methyl-5-(diphosphooxymethyl)pyrimidine + 2 H(+) = thiamine phosphate + CO2 + diphosphate [RHEA:47844]
  5-(2-hydroxyethyl)-4-methylthiazole + ATP = 4-methyl-5-(2-phosphooxyethyl)-thiazole + ADP + H(+) [RHEA:24212]
